Lipid IV(A) biosynthesis in Algoriphagus boseongensis

Class: Glycolipid biosynthesis. Proteins placed by automatic annotation (unreviewed entries).

Sub-pathway: lipid IV(A) from (3R)-3-hydroxytetradecanoyl-[acyl-carrier-protein] and UDP-N-acetyl-alpha-D-glucosamine
Step 2 of 6: UDP-3-O-acyl-N-acetylglucosamine deacetylase (EC 3.5.1.108); 3-hydroxyacyl-[acyl-carrier-protein] dehydratase (EC 4.2.1.59). Genes: fabZ (DFQ04_3553, A0A4R6T0P3)
  a UDP-3-O-[(3R)-3-hydroxyacyl]-N-acetyl-alpha-D-glucosamine + H2O = a UDP-3-O-[(3R)-3-hydroxyacyl]-alpha-D-glucosamine + acetate [RHEA:67816]
  a (3R)-hydroxyacyl-[ACP] = a (2E)-enoyl-[ACP] + H2O [RHEA:13097]
Step 6 of 6: tetraacyldisaccharide 4'-kinase (EC 2.7.1.130). Genes: lpxK (DFQ04_1226, A0A4R6TCG3)
  a lipid A disaccharide + ATP = a lipid IVA + ADP + H(+) [RHEA:67840]
